Ascorbate and aldarate metabolism in Parabacteroides goldsteinii CL02T12C30
Subsystem of AGORA2 Parabacteroides goldsteinii CL02T12C30, a genome-scale metabolic model of Parabacteroides goldsteinii CL02T12C30, version 2.01. It holds 3 reactions and 5 genes.
Reactions are grouped by the subsystem they have in other AGORA2 strains.

reaction | equation | compartment | EC | gene rule | PMID
2-Dehydro-3-deoxy-L-arabinonate hydro-lyase | 2-Dehydro-3-deoxy-L-pentonate → 2,5-Dioxopentanoate + Water | cytoplasm | 4.2.1.43 | HMPREF1076_RS19720 or gmd | -
galactarate dehydratase | D-Galactarate → 5-Dehydro-4-deoxy-D-glucarate + Water | cytoplasm | 4.2.1.42 | HMPREF1076_RS08580 or WP_007653214.1 | -
L-Gulono-1,4-lactone lactonohydrolase | L-gulono-1,4-lactone + Water ⇌ L-gulonate + proton | cytoplasm | - | WP_044214750.1 | -